Pentose phosphate pathway - Lysinibacillus sphaericus
KEGG pathway lsp00030
Organism: Lysinibacillus sphaericus (Prokaryotes > Bacteria > Bacilli > Lysinibacillus)
Derived from the reference map by orthology, which does not show that the pathway is active here.
Class: Metabolism > Carbohydrate metabolism

## Pentose phosphate pathway, non-oxidative phase, fructose-6P => ribose-5P (module M00007, complete in this genome)
(1) D-Fructose 6-phosphate + D-Glyceraldehyde 3-phosphate <=> D-Erythrose 4-phosphate + D-Xylulose 5-phosphate (R01067, EC 2.2.1.1). Catalysed by transketolase: Bsph_1690.
(2) D-Erythrose 4-phosphate + D-Fructose 6-phosphate <=> Sedoheptulose 7-phosphate + D-Glyceraldehyde 3-phosphate. Sedoheptulose 7-phosphate + D-Glyceraldehyde 3-phosphate <=> D-Erythrose 4-phosphate + D-Fructose 6-phosphate (R08575, EC 2.2.1.2). Catalysed by transaldolase: Bsph_0983.
(3) Sedoheptulose 7-phosphate + D-Glyceraldehyde 3-phosphate <=> D-Ribose 5-phosphate + D-Xylulose 5-phosphate (R01641, EC 2.2.1.1). Catalysed by transketolase: Bsph_1690.
(4) D-Xylulose 5-phosphate <=> D-Ribulose 5-phosphate. D-Ribulose 5-phosphate <=> D-Xylulose 5-phosphate (R01529, EC 5.1.3.1). Catalysed by ribulose-phosphate 3-epimerase: Bsph_1495.
(5) D-Ribulose 5-phosphate <=> D-Ribose 5-phosphate. D-Ribose 5-phosphate <=> D-Ribulose 5-phosphate (R01056, EC 5.3.1.6). Catalysed by ribose 5-phosphate isomerase B: Bsph_1002.

## Pentose phosphate pathway (Pentose phosphate cycle) (module M00004, partly present)
(1) beta-D-Glucose 6-phosphate => D-Glucono-1,5-lactone 6-phosphate. Reaction R02736 or R10907. No gene is listed for this step.
(2) D-Glucono-1,5-lactone 6-phosphate => 6-Phospho-D-gluconate. Reaction R02035. No gene is listed for this step.
(3) 6-Phospho-D-gluconate => D-Ribulose 5-phosphate. 6-Phospho-D-gluconate + NADP+ <=> D-Ribulose 5-phosphate + CO2 + NADPH + H+ (R01528, EC 1.1.1.44). Catalysed by 6-phosphogluconate dehydrogenase: Bsph_4720. Alternatively: 6-Phospho-D-gluconate + NAD+ <=> D-Ribulose 5-phosphate + CO2 + NADH + H+ (R10221, EC 1.1.1.343). Catalysed by 6-phosphogluconate dehydrogenase: Bsph_4720.
(4) D-Ribulose 5-phosphate <=> D-Xylulose 5-phosphate. Reaction R01529 (Bsph_1495), as in step 4 of module M00007.
(5) From the product of step 3: D-Ribulose 5-phosphate <=> D-Ribose 5-phosphate. Reaction R01056 (Bsph_1002), as in step 5 of module M00007.
(6) D-Ribose 5-phosphate + D-Xylulose 5-phosphate <=> Sedoheptulose 7-phosphate + D-Glyceraldehyde 3-phosphate. Reaction R01641 (Bsph_1690), as in step 3 of module M00007.
(7) Sedoheptulose 7-phosphate + D-Glyceraldehyde 3-phosphate <=> D-Erythrose 4-phosphate + D-Fructose 6-phosphate. Reaction R08575 (Bsph_0983), as in step 2 of module M00007.
(8) D-Erythrose 4-phosphate + D-Xylulose 5-phosphate <=> D-Fructose 6-phosphate + D-Glyceraldehyde 3-phosphate. Reaction R01067 (Bsph_1690), as in step 1 of module M00007.
(9) D-Fructose 6-phosphate <=> alpha-D-Glucose 6-phosphate. Reaction R13199. No gene is listed for this step.
(10) alpha-D-Glucose 6-phosphate <=> beta-D-Glucose 6-phosphate. Reaction R02739. No gene is listed for this step.

## Further reactions
- D-Fructose 1,6-bisphosphate <=> D-Glyceraldehyde 3-phosphate. D-Fructose 1,6-bisphosphate <=> Glycerone phosphate + D-Glyceraldehyde 3-phosphate (R01068, EC 4.1.2.13). Catalysed by fructose-bisphosphate aldolase, class II: Bsph_0982.
- D-Ribose 5-phosphate <=> 5-Phospho-alpha-D-ribose 1-diphosphate. ATP + D-Ribose 5-phosphate <=> AMP + 5-Phospho-alpha-D-ribose 1-diphosphate (R01049, EC 2.7.6.1). Catalysed by ribose-phosphate pyrophosphokinase: Bsph_0071.
- D-Fructose 1,6-bisphosphate => D-Fructose 6-phosphate. D-Fructose 1,6-bisphosphate + H2O <=> D-Fructose 6-phosphate + Orthophosphate (R00762, EC 3.1.3.11). Catalysed by fructose-1,6-bisphosphatase II: Bsph_0985.
- D-Gluconic acid => 6-Phospho-D-gluconate. ATP + D-Gluconic acid <=> ADP + 6-Phospho-D-gluconate (R01737, EC 2.7.1.12). Catalysed by gluconokinase: Bsph_4718.
- D-Gluconic acid => 2-Keto-D-gluconic acid. D-Gluconic acid + FAD <=> 2-Keto-D-gluconic acid + FADH2 (R01741, EC 1.1.99.3). Catalysed by gluconate 2-dehydrogenase alpha chain: Bsph_0678; gluconate 2-dehydrogenase gamma chain: Bsph_0679.
- D-Ribose <=> D-Ribose 5-phosphate. ATP + D-Ribose <=> ADP + D-Ribose 5-phosphate (R01051, EC 2.7.1.15). Catalysed by ribokinase: Bsph_3382.
- alpha-D-Ribose 1-phosphate <=> D-Ribose 5-phosphate (R01057, EC 5.4.2.7). Catalysed by phosphopentomutase: Bsph_1710.
- 2-Deoxy-D-ribose 1-phosphate <=> 2-Deoxy-D-ribose 5-phosphate (R02749, EC 5.4.2.7). Catalysed by phosphopentomutase: Bsph_1710.
- 2-Deoxy-D-ribose 5-phosphate <=> D-Glyceraldehyde 3-phosphate. 2-Deoxy-D-ribose 5-phosphate <=> D-Glyceraldehyde 3-phosphate + Acetaldehyde (R01066, EC 4.1.2.4). Catalysed by deoxyribose-phosphate aldolase: Bsph_0506, Bsph_3728.
- Deoxyribose <=> 2-Deoxy-D-ribose 5-phosphate. 2-Deoxy-D-ribose 5-phosphate + ADP <=> Deoxyribose + ATP (R02750, EC 2.7.1.15). Catalysed by ribokinase: Bsph_3382.

## Modules complete in this genome
- PRPP biosynthesis, ribose-5P => PRPP (M00005)
- Pentose phosphate pathway, non-oxidative phase, fructose-6P => ribose-5P (M00007)
